Organism: Methylobacterium soli. Proteins placed by automatic annotation (unreviewed entries).

Sub-pathway: glycine from L-serine
Step 1 of 1: glycine hydroxymethyltransferase (EC 2.1.2.1). Genes: glyA (F6X53_02540, A0A6L3TB51)
  (6R)-5,10-methylene-5,6,7,8-tetrahydrofolate + glycine + H2O = (6S)-5,6,7,8-tetrahydrofolate + L-serine [RHEA:15481]

Pathway: glycine biosynthesis (amino-acid biosynthesis) in Methylobacterium soli.
